L-tyrosine biosynthesis in Alteromonas pelagimontana

Class: Amino-acid biosynthesis. Proteins placed by automatic annotation (unreviewed entries).

Other members. Genes: tyrA (CA267_003095, A0A6M4MB50)
